Folate biosynthesis in Nocardia blacklockiae
Subsystem of 480036.3 (emmamglass/ProbioticsAndWomensHealth), a genome-scale metabolic model of Nocardia blacklockiae. It holds 16 reactions and 25 genes.
The model file names no subsystems; reactions are grouped by the subsystem or pathway that their identifiers have in BiGG, VMH, KEGG or MetaCyc, so a group may be only a fragment of its pathway.
Gene identifiers with a prefix, such as ccro:CMC5_043940, appear to be sequence matches in KEGG and can belong to other species.

reaction | equation | compartment | EC | gene rule | PMID
rxn02985_c: 6-Lactoyl-5,6,7,8-tetrahydropterin:NADP+ 2'-oxidoreductase | 6-Lactoyl-5,6,7,8-tetrahydropterin + NADP <-> NADPH + H+ + 6-Pyruvoyltetrahydropterin | cytosol | 1.1.1.153, 1.1.1.220 | ccro:CMC5_043940 or hoh:Hoch_4302 or samy:DB32_006871 | -
rxn02986_c: 2-Amino-4-Hydroxy-6-(Erythro-1,2,3-Trihydroxypropyl) Dihydropteridine Triphosphate Lyase | 7,8-Dihydroneopterin 3'-triphosphate <-> Triphosphate + 6-Pyruvoyltetrahydropterin | cytosol | 4.2.3.12 | hja:BST95_18015 | -
rxn16806_c: 7,8-Dihydroneopterin 3'-Triphosphate Acetaldehyde-Lyase (6-Carboxy-5,6,7,8-Tetrahydropterin And Triphosphate-Forming) | H2O + 7,8-Dihydroneopterin 3'-triphosphate <-> 2-amino-4-oxo-3,4,5,6,7,8-hexahydropteridine-6-carboxylate + Acetaldehyde + H+ + Triphosphate | cytosol | 4.1.2.50 | hja:BST95_18015 | -
rxn24829_c: Molybdenum Cofactor Biosynthesis Protein 1 | H2O + GTP -> 8-amino-2,12,12-trihydroxy-4,4a,5a,6,9,10,11,11a,12,12a-decahydro-[1,3,2]dioxaphosphinino[4',5':5,6]pyrano[3,2-g]pteridine 2-oxide + PPi + H+ | cytosol | 4.1.99.18 | man:A11S_838 or jli:EXU32_03850 or ntp:CRH09_28965 or mtuh:I917_06110 | -
rxn00302_c: Gtp 8,9-Hydrolase | H2O + GTP -> Formamidopyrimidine nucleoside triphosphate + H+ | cytosol | 3.5.4.16 | nfr:ERS450000_00926 or fnf:BSQ88_09570 or nno:NONO_c04280 or rop:ROP_00790 | -
rxn03419_c: Formamidopyrimidine Nucleoside Triphosphate Amidohydrolase | H2O + Formamidopyrimidine nucleoside triphosphate <-> 2,5-Diaminopyrimidine nucleoside triphosphate + Formate + H+ | cytosol | 3.5.4.16 | nfr:ERS450000_00926 or fnf:BSQ88_09570 or nno:NONO_c04280 or rop:ROP_00790 | -
rxn03421_c: 2,5-Diaminopyrimidine Nucleoside Triphosphate Mutase | 2,5-Diaminopyrimidine nucleoside triphosphate <-> 2,5-Diamino-6-(5'-triphosphoryl-3',4'-trihydroxy-2'-oxopentyl)- amino-4-oxopyrimidine | cytosol | 3.5.4.16 | nfr:ERS450000_00926 or fnf:BSQ88_09570 or nno:NONO_c04280 or rop:ROP_00790 | -
rxn03174_c: 2-Amino-4-Hydroxy-6-(Erythro-1,2,3-Trihydroxypropyl) Dihydropteridine Triphosphate Hydrolase | 2,5-Diamino-6-(5'-triphosphoryl-3',4'-trihydroxy-2'-oxopentyl)- amino-4-oxopyrimidine -> H2O + 7,8-Dihydroneopterin 3'-triphosphate | cytosol | 3.5.4.16 | nfr:ERS450000_00926 or fnf:BSQ88_09570 or nno:NONO_c04280 or rop:ROP_00790 | -
rxn03167_c: 2-Amino-4-Hydroxy-6-(Erythro-1,2,3-Trihydroxypropyl) Dihydropteridine Triphosphate Phosphohydrolase (Alkaline Optimum) | 7,8-Dihydroneopterin 3'-triphosphate + 3 H2O -> Dihydroneopterin + 3 Phosphate + 2 H+ | cytosol | 3.1.3.1 | bac:BamMC406_4384 or noz:DMB37_26355 or nbr:O3I_011415 or llm:llmg_1854 | -
rxn30368_c: Dihydroneopterin Aldolase | Dihydroneopterin <-> Glycolaldehyde + 6-hydroxymethyl dihydropterin | cytosol | 4.1.2.25 | ntp:CRH09_02910 | -
rxn30369_c: 2-Amino-4-hydroxy-6-hydroxymethyl-7,8-dihydropteridine:4- | 6-hydroxymethyl dihydropterin + ABEE <-> H2O + Dihydropteroate | cytosol | 2.5.1.15 | ntp:CRH09_02905 or ntp:CRH09_33425 | -
rxn19488_c: 7,8-dihydrofolate synthetase | ATP + L-Glutamate + Dihydropteroate -> ADP + Phosphate + H+ + Dihydrofolate | cytosol | 6.3.2.12, 6.3.2.17 | ntp:CRH09_10075 | -
rxn30396_c: 2-amino-4-hydroxy-6-hydroxymethyldihydropteridine diphosphokinase | ATP + 6-hydroxymethyl dihydropterin <-> AMP + 2 H+ + 2-Amino-4-hydroxy-6-hydroxymethyl-7-8-dihydropteridinediphosphate | cytosol | 2.7.6.3 | ntp:CRH09_02915 | -
rxn30380_c: (2-amino-4-hydroxy-7,8-dihydropteridin-6-yl)methyl-diphosphate:4-aminobenzoate 2-amino-4-hydroxydihydropteridine-6-methenyltransferase | ABEE + 2-Amino-4-hydroxy-6-hydroxymethyl-7-8-dihydropteridinediphosphate -> Dihydropteroate + PPi | cytosol | 2.5.1.15 | ntp:CRH09_02905 or ntp:CRH09_33425 | -
rxn20499_c: Aminodeoxychorismate Synthase | L-Glutamine + Chorismate <-> L-Glutamate + ADC | cytosol | 2.6.1.85 | ntp:CRH09_11590 or nah:F5544_00140 or rha:RHA1_ro06665 | -
rxn19071_c: Aminodeoxychorismate Lyase | ADC -> Pyruvate + H+ + ABEE | cytosol | 4.1.3.38 | ntp:CRH09_03835 | -